Organism: Malus domestica
Source: MapMan bin assignment (PLAZA 5.0)

Ubiquitin conjugating component Pex4 (2):
MD15G1096300, MD08G1116800

Ubiquitin ligase component Pex12 (4):
MD00G1148800 MD04G1231200 MD08G1214200 MD12G1249500

Membrane anchor component Pex22 (2):
MD17G1092700, MD09G1105000

MapMan bin: Protein translocation > peroxisome > importomer translocation system > receptor monoubiquitination system
Identifier: 23.4.1.3
Parent bin: Protein translocation > peroxisome > importomer translocation system
Child terms with annotated genes: Protein translocation > peroxisome > importomer translocation system > receptor monoubiquitination system > ubiquitin conjugating component Pex4 (2); Protein translocation > peroxisome > importomer translocation system > receptor monoubiquitination system > ubiquitin ligase component Pex12 (4); Protein translocation > peroxisome > importomer translocation system > receptor monoubiquitination system > membrane anchor component Pex22 (2)
